Organism: Zostera marina
Source: MapMan bin assignment (PLAZA 5.0)

Genes assigned to this bin (2):
- Zosma01g23290
- Zosma07g00570

MapMan bin: Clade-specific metabolism > Brassicaceae > glucosinolate biosynthesis > methylthioalkylmalate dehydrogenase (IPMDH)
Identifier: 30.1.1.4
Parent bin: Clade-specific metabolism > Brassicaceae > glucosinolate biosynthesis
